Peptidoglycan biosynthesis - Agrobacterium radiobacter
KEGG pathway arai00550
Organism: Agrobacterium radiobacter (Prokaryotes > Bacteria > Alphaproteobacteria > Agrobacterium)
Genes are placed on KEGG's reference pathway by orthology. The organism may not use every step.
Only part of this genome's gene assignments is listed here.
Class: Metabolism > Glycan biosynthesis and metabolism

Reactions:
  UDP-N-acetyl-alpha-D-glucosamine => UDP-N-acetyl-3-(1-carboxyvinyl)-D-glucosamine. Phosphoenolpyruvate + UDP-N-acetyl-alpha-D-glucosamine <=> UDP-N-acetyl-3-(1-carboxyvinyl)-D-glucosamine + Orthophosphate (R00660, EC 2.5.1.7). Catalysed by UDP-N-acetylglucosamine 1-carboxyvinyltransferase: murA (ACN9MK_00890).
  UDP-N-acetylmuramoyl-L-alanine => UDP-N-acetylmuramoyl-L-alanyl-D-glutamate. ATP + UDP-N-acetylmuramoyl-L-alanine + D-Glutamate <=> ADP + Orthophosphate + UDP-N-acetylmuramoyl-L-alanyl-D-glutamate (R02783, EC 6.3.2.9). Catalysed by UDP-N-acetylmuramoylalanine--D-glutamate ligase: murD (ACN9MK_08805).
  UDPMurNAc(oyl-L-Ala-D-gamma-Glu-L-Lys-D-Ala-D-Ala) + di-trans,poly-cis-Undecaprenyl phosphate => MurAc(oyl-L-Ala-D-gamma-Glu-L-Lys-D-Ala-D-Ala)-diphospho-undecaprenol. UDPMurNAc(oyl-L-Ala-D-gamma-Glu-L-Lys-D-Ala-D-Ala) + di-trans,poly-cis-Undecaprenyl phosphate <=> UMP + MurAc(oyl-L-Ala-D-gamma-Glu-L-Lys-D-Ala-D-Ala)-diphospho-undecaprenol (R05629, EC 2.7.8.13). Catalysed by phospho-N-acetylmuramoyl-pentapeptide-transferase: mraY (ACN9MK_08810).
  MurAc(oyl-L-Ala-D-gamma-Glu-L-Lys-D-Ala-D-Ala)-diphospho-undecaprenol => Undecaprenyl-diphospho-N-acetylmuramoyl-(N-acetylglucosamine)-L-alanyl-gamma-D-glutamyl-L-lysyl-D-alanyl-D-alanine. MurAc(oyl-L-Ala-D-gamma-Glu-L-Lys-D-Ala-D-Ala)-diphospho-undecaprenol + UDP-N-acetyl-alpha-D-glucosamine <=> Undecaprenyl-diphospho-N-acetylmuramoyl-(N-acetylglucosamine)-L-alanyl-gamma-D-glutamyl-L-lysyl-D-alanyl-D-alanine + UDP (R05662, EC 2.4.1.227). Catalysed by UDP-N-acetylglucosamine--N-acetylmuramyl-(pentapeptide) pyrophosphoryl-undecaprenol N-acetylglucosamine transferase: murG (ACN9MK_08795).
  UDP-N-acetylmuramoyl-L-alanyl-D-glutamyl-6-carboxy-L-lysyl-D-alanyl-D-alanine + di-trans,poly-cis-Undecaprenyl phosphate => Undecaprenyl-diphospho-N-acetylmuramoyl-L-alanyl-D-glutamyl-meso-2,6-diaminopimeloyl-D-alanyl-D-alanine. UDP-N-acetylmuramoyl-L-alanyl-D-glutamyl-6-carboxy-L-lysyl-D-alanyl-D-alanine + di-trans,poly-cis-Undecaprenyl phosphate <=> UMP + Undecaprenyl-diphospho-N-acetylmuramoyl-L-alanyl-D-glutamyl-meso-2,6-diaminopimeloyl-D-alanyl-D-alanine (R05630, EC 2.7.8.13). Catalysed by phospho-N-acetylmuramoyl-pentapeptide-transferase: mraY.
  Undecaprenyl-diphospho-N-acetylmuramoyl-L-alanyl-D-glutamyl-meso-2,6-diaminopimeloyl-D-alanyl-D-alanine => Undecaprenyl-diphospho-N-acetylmuramoyl-(N-acetylglucosamine)-L-alanyl-D-glutamyl-meso-2,6-diaminopimeloyl-D-alanyl-D-alanine. Undecaprenyl-diphospho-N-acetylmuramoyl-L-alanyl-D-glutamyl-meso-2,6-diaminopimeloyl-D-alanyl-D-alanine + UDP-N-acetyl-alpha-D-glucosamine <=> Undecaprenyl-diphospho-N-acetylmuramoyl-(N-acetylglucosamine)-L-alanyl-D-glutamyl-meso-2,6-diaminopimeloyl-D-alanyl-D-alanine + UDP (R05032, EC 2.4.1.227). Catalysed by UDP-N-acetylglucosamine--N-acetylmuramyl-(pentapeptide) pyrophosphoryl-undecaprenol N-acetylglucosamine transferase: murG.

Other genes on the map:
  ftsW (ACN9MK_08800): peptidoglycan glycosyltransferase [K03588; EC 2.4.99.28]
  mtgA (ACN9MK_12025): peptidoglycan glycosyltransferase [K03814; EC 2.4.99.28]
  ACN9MK_02835: transglycosylase domain-containing protein [K05366; EC 2.4.99.28, 3.4.16.4]
  pbpC (ACN9MK_20605): penicillin-binding protein 1C [K05367; EC 2.4.99.28]
  ACN9MK_05935: D-alanyl-D-alanine carboxypeptidase family protein [K07258; EC 3.4.16.4]
